# Histidine metabolism - Opisthorchis viverrini (Southeast Asian liver fluke)
KEGG pathway ovi00340
Organism: Opisthorchis viverrini (Southeast Asian liver fluke) (Eukaryotes > Animals > other Protostomes > Flatworms)
The steps and any description are KEGG's general ones. This genome's genes are matched to them by orthology.
Only part of this genome's gene assignments is listed here.
Class: Metabolism > Amino acid metabolism

[Histidine degradation, histidine => N-formiminoglutamate => glutamate (module M00045, complete in this genome)]
1) L-Histidine => Urocanate. L-Histidine <=> Urocanate + Ammonia (R01168, EC 4.3.1.3). Catalysed by histidine ammonia-lyase: T265_03344.
2) Urocanate => 4-Imidazolone-5-propanoate. 4-Imidazolone-5-propanoate <=> Urocanate + H2O (R02914, EC 4.2.1.49). Catalysed by urocanate hydratase: T265_01273.
3) 4-Imidazolone-5-propanoate => N-Formimino-L-glutamate. 4-Imidazolone-5-propanoate + H2O <=> N-Formimino-L-glutamate (R02288, EC 3.5.2.7). Catalysed by imidazolonepropionase: T265_03349.
4) N-Formimino-L-glutamate => N-Formyl-L-glutamate. Reaction R02286.
5) N-Formyl-L-glutamate => L-Glutamate. Reaction R00525.
  Alternative to steps 4-5: N-Formimino-L-glutamate => L-Glutamate. N-Formimino-L-glutamate + H2O <=> L-Glutamate + Formamide (R02285, EC 3.5.3.8). Catalysed by formiminoglutamase: T265_06801.

[Further reactions]
  Imidazole-4-acetaldehyde => Imidazole-4-acetate. Imidazole-4-acetaldehyde + NAD+ + H2O <=> Imidazole-4-acetate + NADH + H+ (R04065, EC 1.2.1.3). Catalysed by aldehyde dehydrogenase (NAD+): T265_11661, T265_13487, T265_14294; aldehyde dehydrogenase family 9 member A1: T265_08551.
  Carnosine => L-Histidine. Carnosine + H2O <=> beta-Alanine + L-Histidine (R01166, EC 3.4.13.18). Catalysed by cytosolic nonspecific dipeptidase: T265_06073.
  Histamine => Imidazole-4-acetaldehyde. Histamine + Oxygen + H2O <=> Imidazole-4-acetaldehyde + Ammonia + Hydrogen peroxide (R02150, EC 1.4.3.22). Catalysed by diamine oxidase: T265_13327, T265_15957.
  N-Methylhistamine => Methylimidazole acetaldehyde. N-Methylhistamine + H2O + Oxygen <=> Methylimidazole acetaldehyde + Ammonia + Hydrogen peroxide (R04674, EC 1.4.3.22). Catalysed by diamine oxidase: T265_13327, T265_15957.
  Carnosine => beta-Alanyl-N(pi)-methyl-L-histidine. S-Adenosyl-L-methionine + Carnosine <=> S-Adenosyl-L-homocysteine + beta-Alanyl-N(pi)-methyl-L-histidine (R02144, EC 2.1.1.22). Catalysed by carnosine N-methyltransferase: T265_07808.

[Modules complete in this genome]
  Histidine degradation, histidine => N-formiminoglutamate => glutamate (M00045)
